EMBL GEMs Kyrpidia tusciae DSM 2912: Pyrimidine metabolism
Organism: Kyrpidia tusciae DSM 2912
4 reactions and 3 genes.
The model file names no subsystems; reactions are grouped by the subsystem or pathway that their identifiers have in BiGG, VMH, KEGG or MetaCyc, so a group may be only a fragment of its pathway.

reaction | equation | compartment | EC | gene rule | PMID
DCMPDA: DCMP deaminase | DCMP + H+ + H2O <=> DUMP + Ammonium | cytosol | 3.5.4.12 | WP_013074163.1 | -
PYNP1: Pyrimidine-nucleoside phosphorylase (cytosine) | Cytosine + Alpha-D-Ribose 1-phosphate => Cytidine + Phosphate | cytosol | 2.4.2.2 | WP_013075409.1 | -
ITCY: ITP:cytidine 5'-phosphotransferase | Cytidine + ITP => CMP + H+ + IDP | cytosol | 2.7.1.48 | WP_013075169.1 | -
URIK3: Uridine kinase (ITP:Uridine) | ITP + Uridine => H+ + IDP + UMP | cytosol | 2.7.1.48 | WP_013075169.1 | -

Genes: WP_013074163.1, WP_013075169.1, WP_013075409.1